MapMan bin: Cellular respiration > oxidative phosphorylation > NADH dehydrogenase complex > non-core components > alpha subcomplex > NDUFA6 component
Species: Galdieria sulphuraria
Database: MapMan bin assignment (Mercator4 X4, Ensembl Plants 39)
Identifier: 2.4.1.4.1.3
Parent bin: Cellular respiration > oxidative phosphorylation > NADH dehydrogenase complex > non-core components > alpha subcomplex

Genes assigned to this bin (1):
- Gasu_41160 (NADH dehydrogenase (ubiquinone) 1 alpha subcomplex 6)
